MapMan bin: Cell wall organisation > sporopollenin > biosynthesis
Species: Pisum sativum
Database: MapMan bin assignment (PLAZA 5.0)
Identifier: 21.8.1
Parent bin: Cell wall organisation > sporopollenin
Child terms with annotated genes: Cell wall organisation > sporopollenin > biosynthesis > transcriptional regulator (MS1) (1); Cell wall organisation > sporopollenin > biosynthesis > transcriptional key regulator (MS188) (1); Cell wall organisation > sporopollenin > biosynthesis > acyl-CoA synthetase (ACS5) (1); Cell wall organisation > sporopollenin > biosynthesis > fatty acyl-CoA reductase (MS2) (1); Cell wall organisation > sporopollenin > biosynthesis > tetraketide alpha-pyrone reductase (TKPR) (2); Cell wall organisation > sporopollenin > biosynthesis > medium-chain fatty acid hydroxylase (DEX2) (1); Cell wall organisation > sporopollenin > biosynthesis > long-chain fatty acid hydroxylase (1)

Cell wall organisation > sporopollenin > biosynthesis > transcriptional regulator (MS1) (1):
- Psat2g119840

Cell wall organisation > sporopollenin > biosynthesis > transcriptional key regulator (MS188) (1):
Psat5g164160

Cell wall organisation > sporopollenin > biosynthesis > acyl-CoA synthetase (ACS5) (1):
Psat5g167480

Cell wall organisation > sporopollenin > biosynthesis > fatty acyl-CoA reductase (MS2) (1):
- Psat6g092280

Cell wall organisation > sporopollenin > biosynthesis > tetraketide alpha-pyrone reductase (TKPR) (2):
- Psat1g005520
- Psat4g214400

Cell wall organisation > sporopollenin > biosynthesis > medium-chain fatty acid hydroxylase (DEX2) (1):
- Psat3g084000

Cell wall organisation > sporopollenin > biosynthesis > long-chain fatty acid hydroxylase (1):
Psat4g166520
